Threonine biosynthesis in Haloterrigena turkmenica DSM 5511

Genome GCF_000025325.1 (Euryarchaeota); 2 of 3 orthologous groups present.

- ThrB, Homoserine kinase (COG0083; EC 2.7.1.39): HTUR_RS16305 (WP_012944431.1, 293 aa)
- ThrC, Threonine synthase (COG0498; EC 4.2.3.1): HTUR_RS01565 (WP_012941545.1, 419 aa), HTUR_RS14450 (WP_012944061.1, 397 aa), HTUR_RS15615 (WP_012944293.1, 386 aa), HTUR_RS19450 (WP_012945048.1, 419 aa), HTUR_RS23525 (WP_012945870.1, 359 aa)
Not found in this genome: SrkA (COG2334)
